Pathway: Vitamin B6 metabolism - Photorhabdus thracensis
KEGG pathway ptt00750
Organism: Photorhabdus thracensis (Prokaryotes > Bacteria > Enterobacteria > Photorhabdus)
Genes are placed on KEGG's reference pathway by orthology. The organism may not use every step.
Class: Metabolism > Metabolism of cofactors and vitamins

## Pyridoxal phosphate biosynthesis, erythrose-4P => pyridoxal-P (module M00124, complete in this genome)
1. D-Erythrose 4-phosphate <=> 4-Phospho-D-erythronate. D-Erythrose 4-phosphate + NAD+ + H2O <=> 4-Phospho-D-erythronate + NADH + H+ (R01825, EC 1.2.1.72). Catalysed by D-erythrose 4-phosphate dehydrogenase: gapA (VY86_02660).
2. 4-Phospho-D-erythronate <=> 2-Oxo-3-hydroxy-4-phosphobutanoate. 4-Phospho-D-erythronate + NAD+ <=> 2-Oxo-3-hydroxy-4-phosphobutanoate + NADH + H+ (R04210, EC 1.1.1.290). Catalysed by erythronate-4-phosphate dehydrogenase: VY86_00410.
3. 2-Oxo-3-hydroxy-4-phosphobutanoate <=> O-Phospho-4-hydroxy-L-threonine. O-Phospho-4-hydroxy-L-threonine + 2-Oxoglutarate <=> 2-Oxo-3-hydroxy-4-phosphobutanoate + L-Glutamate (R05085, EC 2.6.1.52). Catalysed by phosphoserine aminotransferase: VY86_15775.
4. O-Phospho-4-hydroxy-L-threonine => 2-Amino-3-oxo-4-phosphonooxybutyrate. O-Phospho-4-hydroxy-L-threonine + NAD+ <=> 2-Amino-3-oxo-4-phosphonooxybutyrate + NADH + H+ (R05681, EC 1.1.1.262). Catalysed by 4-hydroxythreonine-4-phosphate dehydrogenase: pdxA (VY86_04865).
5. 2-Amino-3-oxo-4-phosphonooxybutyrate => 3-Amino-2-oxopropyl phosphate. 2-Amino-3-oxo-4-phosphonooxybutyrate <=> 3-Amino-2-oxopropyl phosphate + CO2 (R07406, EC 1.1.1.262). Catalysed by 4-hydroxythreonine-4-phosphate dehydrogenase: pdxA.
6. 3-Amino-2-oxopropyl phosphate => Pyridoxine phosphate. 3-Amino-2-oxopropyl phosphate + 1-Deoxy-D-xylulose 5-phosphate <=> Pyridoxine phosphate + Orthophosphate + 2 H2O (R05838, EC 2.6.99.2). Catalysed by pyridoxine 5-phosphate synthase: VY86_02030.
7. Pyridoxine phosphate => Pyridoxal phosphate. Pyridoxine phosphate + Oxygen <=> Hydrogen peroxide + Pyridoxal phosphate (R00278, EC 1.4.3.5). Catalysed by pyridoxamine 5'-phosphate oxidase: VY86_18565.

## Further reactions
  O-Phospho-4-hydroxy-L-threonine => 4-Hydroxy-L-threonine. O-Phospho-4-hydroxy-L-threonine + H2O <=> 4-Hydroxy-L-threonine + Orthophosphate (R05086, EC 4.2.3.1). Catalysed by threonine synthase: VY86_05375.
  Pyridoxal => Pyridoxal phosphate. ATP + Pyridoxal <=> ADP + Pyridoxal phosphate (R00174, EC 2.7.1.35). Catalysed by pyridoxine kinase: VY86_18575.
  Pyridoxal phosphate => Pyridoxal. Pyridoxal phosphate + H2O <=> Pyridoxal + Orthophosphate (R00173, EC 3.1.3.74). Catalysed by pyridoxal phosphatase: VY86_15145; sugar-phosphatase / pyridoxal phosphatase: VY86_06420.
  Pyridoxine <=> Pyridoxal. Pyridoxine + Oxygen <=> Pyridoxal + Hydrogen peroxide (R01711, EC 1.4.3.5). Catalysed by pyridoxamine 5'-phosphate oxidase: VY86_18565.
  Pyridoxine => Pyridoxine phosphate. ATP + Pyridoxine <=> ADP + Pyridoxine phosphate (R01909, EC 2.7.1.35). Catalysed by pyridoxine kinase: VY86_18575.
  Pyridoxine phosphate => Pyridoxine. Pyridoxine + Orthophosphate <=> Pyridoxine phosphate + H2O (R01911, EC 3.1.3.74). Catalysed by sugar-phosphatase / pyridoxal phosphatase: VY86_06420.
  Pyridoxamine phosphate => Pyridoxal phosphate. Pyridoxamine phosphate + H2O + Oxygen <=> Pyridoxal phosphate + Ammonia + Hydrogen peroxide (R00277, EC 1.4.3.5). Catalysed by pyridoxamine 5'-phosphate oxidase: VY86_18565.
  Pyridoxamine <=> Pyridoxal. Pyridoxamine + H2O + Oxygen <=> Pyridoxal + Ammonia + Hydrogen peroxide (R01710, EC 1.4.3.5). Catalysed by pyridoxamine 5'-phosphate oxidase: VY86_18565.
  Pyridoxamine => Pyridoxamine phosphate. ATP + Pyridoxamine <=> ADP + Pyridoxamine phosphate (R02493, EC 2.7.1.35). Catalysed by pyridoxine kinase: VY86_18575.

## Modules complete in this genome
  Pyridoxal phosphate biosynthesis, erythrose-4P => pyridoxal-P (M00124)
